ecModel_batch_improved (Yeast-Species-GEMs, ec_Schizosaccharomyces_pombe_GEM): Steroid biosynthesis (part 1 of 3)
Organism: Schizosaccharomyces pombe
300 reactions and 24 genes.

1. C-s24 sterol reductase (No1)
   ergosta-5,7,22,24(28)-tetraen-3beta-ol [endoplasmic reticulum] + H+ [endoplasmic reticulum] + NADPH [endoplasmic reticulum] + 0.00040219 prot_P36209 [cytoplasm] => ergosterol [endoplasmic reticulum] + NADP(+) [endoplasmic reticulum]
   Genes: STS1_SCHPO

2. lanosterol synthase (No1)
   (S)-2,3-epoxysqualene + 6.8144e-05 prot_Q10231 => lanosterol  (cytoplasm)
   Genes: ERG7_SCHPO

3. cytochrome P450 lanosterol 14-alpha-demethylase (NADP) (No1)
   2 H+ + lanosterol + 3 NADPH + 3 oxygen + 8.1699e-05 prot_P36587 + 8.1699e-05 prot_Q09736 => 4,4-dimethyl-5alpha-cholesta-8,14,24-trien-3beta-ol + formate + 4 H2O + 3 NADP(+)  (cytoplasm)
   Genes: CP51_SCHPO and NCPR_SCHPO

4. C-14 sterol reductase (No1)
   4,4-dimethyl-5alpha-cholesta-8,14,24-trien-3beta-ol + H+ + NADPH + 0.00429 prot_Q09195 => 14-demethyllanosterol + NADP(+)  (cytoplasm)
   Genes: ERG24_SCHPO

5. C-4 sterol methyl oxidase (4,4-dimethylzymosterol) (No1)
   14-demethyllanosterol + 3 H+ + 3 NADPH + 3 oxygen + 3.0068e-07 prot_Q9UUH4 => 4beta-methylzymosterol-4alpha-carboxylic acid + 4 H2O + 3 NADP(+)  (cytoplasm)
   Genes: MSMO_SCHPO

6. C-3 sterol dehydrogenase (4-methylzymosterol) (No1)
   4beta-methylzymosterol-4alpha-carboxylic acid + NAD + 2.6773e-06 prot_O43050 => 3-dehydro-4-methylzymosterol + carbon dioxide + H+ + NADH  (cytoplasm)
   Genes: ERG26_SCHPO

7. C-3 sterol keto reductase (4-methylzymosterol) (No1)
   3-dehydro-4-methylzymosterol + H+ + NADPH + 0.00038052 prot_O74732 => 4alpha-methylzymosterol + NADP(+)  (cytoplasm)
   Genes: ERG27_SCHPO

8. C-4 methyl sterol oxidase (No1)
   4alpha-methylzymosterol + H+ + NADPH + oxygen + 3.0068e-07 prot_Q9UUH4 => H2O + NADP(+) + zymosterol intermediate 1a  (cytoplasm)
   Genes: MSMO_SCHPO

9. C-3 sterol dehydrogenase (No1)
   NADP(+) + zymosterol intermediate 1c + 2.6773e-06 prot_O43050 => carbon dioxide + H+ + NADPH + zymosterol intermediate 2  (cytoplasm)
   Genes: ERG26_SCHPO

10. C-3 sterol keto reductase (zymosterol) (No1)
   H+ + NADPH + zymosterol intermediate 2 + 0.00038052 prot_O74732 => NADP(+) + zymosterol  (cytoplasm)
   Genes: ERG27_SCHPO

11. S-adenosyl-methionine delta-24-sterol-c-methyltransferase (No1)
   S-adenosyl-L-methionine + zymosterol + 3.9683e-05 prot_O14321 => fecosterol + H+ + S-adenosyl-L-homocysteine  (cytoplasm)
   Genes: ERG6_SCHPO

12. C-8 sterol isomerase (No1)
   fecosterol + 3.3875e-06 prot_P87113 => episterol  (cytoplasm)
   Genes: ERG2_SCHPO

13. C-5 sterol desaturase (No1)
   episterol + H+ + NADPH + oxygen + 0.00034 prot_O94457 => ergosta-5,7,24(28)-trien-3beta-ol + 2 H2O + NADP(+)  (cytoplasm)
   Genes: ERG31_SCHPO

14. C-22 sterol desaturase (NADP) (No1)
   ergosta-5,7,24(28)-trien-3beta-ol + H+ + NADPH + oxygen + 0.00022222 prot_O13820 => ergosta-5,7,22,24(28)-tetraen-3beta-ol + 2 H2O + NADP(+)  (cytoplasm)
   Genes: ERG5_SCHPO

15. C-4 methyl sterol oxidase (No1)
   H+ + NADPH + oxygen + zymosterol intermediate 1a + 3.0068e-07 prot_Q9UUH4 => 2 H2O + NADP(+) + zymosterol intermediate 1b  (cytoplasm)
   Genes: MSMO_SCHPO

16. C-4 methyl sterol oxidase (No1)
   H+ + NADPH + oxygen + zymosterol intermediate 1b + 3.0068e-07 prot_Q9UUH4 => H2O + NADP(+) + zymosterol intermediate 1c  (cytoplasm)
   Genes: MSMO_SCHPO

17. squalene epoxidase (NAD) (No1)
   H+ [endoplasmic reticulum] + NADH [endoplasmic reticulum] + oxygen [endoplasmic reticulum] + squalene [endoplasmic reticulum] + 0.003655 prot_Q9C1W3 [cytoplasm] => (S)-2,3-epoxysqualene [endoplasmic reticulum] + H2O [endoplasmic reticulum] + NAD [endoplasmic reticulum]
   Genes: ERG1_SCHPO

18. squalene epoxidase (NADP) (No1)
   H+ [endoplasmic reticulum] + NADPH [endoplasmic reticulum] + oxygen [endoplasmic reticulum] + squalene [endoplasmic reticulum] + 0.003655 prot_Q9C1W3 [cytoplasm] => (S)-2,3-epoxysqualene [endoplasmic reticulum] + H2O [endoplasmic reticulum] + NADP(+) [endoplasmic reticulum]
   Genes: ERG1_SCHPO

19. squalene synthase (No1)
   2 farnesyl diphosphate + H+ + NADPH + 0.00016835 prot_P36596 => 2 diphosphate + NADP(+) + squalene  (cytoplasm)
   Genes: FDFT_SCHPO

20. 1-acyl-sn-glycerol-3-phosphate acyltransferase (1-16:0, 2-18:1), lipid particle (arm)
   oleoyl-CoA + 1-acyl-sn-glycerol 3-phosphate (16:0) => pmet_r_2340  (lipid particle)
   Genes: YLD2_SCHPO or YEX5_SCHPO

21. 1-acyl-sn-glycerol-3-phosphate acyltransferase (1-16:0, 2-18:1), lipid particle (No1)
   0.0037037 prot_Q9US20 [cytoplasm] + pmet_r_2340 [lipid particle] => coenzyme A [lipid particle] + phosphatidate (1-16:0, 2-18:1) [lipid particle]
   Genes: YLD2_SCHPO

22. 1-acyl-sn-glycerol-3-phosphate acyltransferase (1-16:0, 2-18:1), lipid particle (No2)
   pmet_r_2340 [lipid particle] + 2.05e-05 prot_Q9Y827 [cytoplasm] => coenzyme A [lipid particle] + phosphatidate (1-16:0, 2-18:1) [lipid particle]
   Genes: YEX5_SCHPO

23. 1-acyl-sn-glycerol-3-phosphate acyltransferase (1-16:1, 2-18:1), lipid particle (arm)
   oleoyl-CoA + 1-acyl-sn-glycerol 3-phosphate (16:1) => pmet_r_2341  (lipid particle)
   Genes: YLD2_SCHPO or YEX5_SCHPO

24. 1-acyl-sn-glycerol-3-phosphate acyltransferase (1-16:1, 2-18:1), lipid particle (No1)
   0.0037037 prot_Q9US20 [cytoplasm] + pmet_r_2341 [lipid particle] => coenzyme A [lipid particle] + phosphatidate (1-16:1, 2-18:1) [lipid particle]
   Genes: YLD2_SCHPO

25. 1-acyl-sn-glycerol-3-phosphate acyltransferase (1-16:1, 2-18:1), lipid particle (No2)
   2.05e-05 prot_Q9Y827 [cytoplasm] + pmet_r_2341 [lipid particle] => coenzyme A [lipid particle] + phosphatidate (1-16:1, 2-18:1) [lipid particle]
   Genes: YEX5_SCHPO

26. 1-acyl-sn-glycerol-3-phosphate acyltransferase (1-18:0, 2-18:1), lipid particle (arm)
   oleoyl-CoA + 1-acyl-sn-glycerol 3-phosphate (18:0) => pmet_r_2342  (lipid particle)
   Genes: YLD2_SCHPO or YEX5_SCHPO

27. 1-acyl-sn-glycerol-3-phosphate acyltransferase (1-18:0, 2-18:1), lipid particle (No1)
   0.0037037 prot_Q9US20 [cytoplasm] + pmet_r_2342 [lipid particle] => coenzyme A [lipid particle] + phosphatidate (1-18:0, 2-18:1) [lipid particle]
   Genes: YLD2_SCHPO

28. 1-acyl-sn-glycerol-3-phosphate acyltransferase (1-18:0, 2-18:1), lipid particle (No2)
   2.05e-05 prot_Q9Y827 [cytoplasm] + pmet_r_2342 [lipid particle] => coenzyme A [lipid particle] + phosphatidate (1-18:0, 2-18:1) [lipid particle]
   Genes: YEX5_SCHPO

29. 1-acyl-sn-glycerol-3-phosphate acyltransferase (1-18:1, 2-18:1), lipid particle (arm)
   oleoyl-CoA + 1-acyl-sn-glycerol 3-phosphate (18:1) => pmet_r_2343  (lipid particle)
   Genes: YLD2_SCHPO or YEX5_SCHPO

30. 1-acyl-sn-glycerol-3-phosphate acyltransferase (1-18:1, 2-18:1), lipid particle (No1)
   0.0037037 prot_Q9US20 [cytoplasm] + pmet_r_2343 [lipid particle] => coenzyme A [lipid particle] + phosphatidate (1-18:1, 2-18:1) [lipid particle]
   Genes: YLD2_SCHPO

31. 1-acyl-sn-glycerol-3-phosphate acyltransferase (1-18:1, 2-18:1), lipid particle (No2)
   2.05e-05 prot_Q9Y827 [cytoplasm] + pmet_r_2343 [lipid particle] => coenzyme A [lipid particle] + phosphatidate (1-18:1, 2-18:1) [lipid particle]
   Genes: YEX5_SCHPO

32. diacylglycerol acyltransferase (1-16:0, 2-16:1, 3-16:0), ER membrane (arm)
   palmitoyl-CoA + diglyceride (1-16:0, 2-16:1) => pmet_r_2368  (endoplasmic reticulum membrane)
   Genes: AREH1_SCHPO or DGAT2_SCHPO

33. diacylglycerol acyltransferase (1-16:0, 2-16:1, 3-16:0), ER membrane (No1)
   2.69e-08 prot_Q10269 [cytoplasm] + pmet_r_2368 [endoplasmic reticulum membrane] => coenzyme A [endoplasmic reticulum membrane] + triglyceride (1-16:0, 2-16:1, 3-16:0) [endoplasmic reticulum membrane]
   Genes: AREH1_SCHPO

34. diacylglycerol acyltransferase (1-16:0, 2-16:1, 3-16:0), ER membrane (No2)
   pmet_r_2368 [endoplasmic reticulum membrane] + 0.00032051 prot_O74850 [cytoplasm] => coenzyme A [endoplasmic reticulum membrane] + triglyceride (1-16:0, 2-16:1, 3-16:0) [endoplasmic reticulum membrane]
   Genes: DGAT2_SCHPO

35. diacylglycerol acyltransferase (1-16:0, 2-18:1, 3-16:0), ER membrane (arm)
   palmitoyl-CoA + diglyceride (1-16:0, 2-18:1) => pmet_r_2369  (endoplasmic reticulum membrane)
   Genes: AREH1_SCHPO or DGAT2_SCHPO

36. diacylglycerol acyltransferase (1-16:0, 2-18:1, 3-16:0), ER membrane (No1)
   2.69e-08 prot_Q10269 [cytoplasm] + pmet_r_2369 [endoplasmic reticulum membrane] => coenzyme A [endoplasmic reticulum membrane] + triglyceride (1-16:0, 2-18:1, 3-16:0) [endoplasmic reticulum membrane]
   Genes: AREH1_SCHPO

37. diacylglycerol acyltransferase (1-16:0, 2-18:1, 3-16:0), ER membrane (No2)
   0.00032051 prot_O74850 [cytoplasm] + pmet_r_2369 [endoplasmic reticulum membrane] => coenzyme A [endoplasmic reticulum membrane] + triglyceride (1-16:0, 2-18:1, 3-16:0) [endoplasmic reticulum membrane]
   Genes: DGAT2_SCHPO

38. diacylglycerol acyltransferase (1-16:1, 2-16:1, 3-16:0), ER membrane (arm)
   palmitoyl-CoA + diglyceride (1-16:1, 2-16:1) => pmet_r_2370  (endoplasmic reticulum membrane)
   Genes: AREH1_SCHPO or DGAT2_SCHPO

39. diacylglycerol acyltransferase (1-16:1, 2-16:1, 3-16:0), ER membrane (No1)
   2.69e-08 prot_Q10269 [cytoplasm] + pmet_r_2370 [endoplasmic reticulum membrane] => coenzyme A [endoplasmic reticulum membrane] + triglyceride (1-16:1, 2-16:1, 3-16:0) [endoplasmic reticulum membrane]
   Genes: AREH1_SCHPO

40. diacylglycerol acyltransferase (1-16:1, 2-16:1, 3-16:0), ER membrane (No2)
   0.00032051 prot_O74850 [cytoplasm] + pmet_r_2370 [endoplasmic reticulum membrane] => coenzyme A [endoplasmic reticulum membrane] + triglyceride (1-16:1, 2-16:1, 3-16:0) [endoplasmic reticulum membrane]
   Genes: DGAT2_SCHPO

41. diacylglycerol acyltransferase (1-16:1, 2-18:1, 3-16:0), ER membrane (arm)
   palmitoyl-CoA + diglyceride (1-16:1, 2-18:1) => pmet_r_2371  (endoplasmic reticulum membrane)
   Genes: AREH1_SCHPO or DGAT2_SCHPO

42. diacylglycerol acyltransferase (1-16:1, 2-18:1, 3-16:0), ER membrane (No1)
   2.69e-08 prot_Q10269 [cytoplasm] + pmet_r_2371 [endoplasmic reticulum membrane] => coenzyme A [endoplasmic reticulum membrane] + triglyceride (1-16:1, 2-18:1, 3-16:0) [endoplasmic reticulum membrane]
   Genes: AREH1_SCHPO

43. diacylglycerol acyltransferase (1-16:1, 2-18:1, 3-16:0), ER membrane (No2)
   0.00032051 prot_O74850 [cytoplasm] + pmet_r_2371 [endoplasmic reticulum membrane] => coenzyme A [endoplasmic reticulum membrane] + triglyceride (1-16:1, 2-18:1, 3-16:0) [endoplasmic reticulum membrane]
   Genes: DGAT2_SCHPO

44. diacylglycerol acyltransferase (1-18:0, 2-16:1, 3-16:0), ER membrane (arm)
   palmitoyl-CoA + diglyceride (1-18:0, 2-16:1) => pmet_r_2372  (endoplasmic reticulum membrane)
   Genes: AREH1_SCHPO or DGAT2_SCHPO

45. diacylglycerol acyltransferase (1-18:0, 2-16:1, 3-16:0), ER membrane (No1)
   2.69e-08 prot_Q10269 [cytoplasm] + pmet_r_2372 [endoplasmic reticulum membrane] => coenzyme A [endoplasmic reticulum membrane] + triglyceride (1-18:0, 2-16:1, 3-16:0) [endoplasmic reticulum membrane]
   Genes: AREH1_SCHPO

46. diacylglycerol acyltransferase (1-18:0, 2-16:1, 3-16:0), ER membrane (No2)
   0.00032051 prot_O74850 [cytoplasm] + pmet_r_2372 [endoplasmic reticulum membrane] => coenzyme A [endoplasmic reticulum membrane] + triglyceride (1-18:0, 2-16:1, 3-16:0) [endoplasmic reticulum membrane]
   Genes: DGAT2_SCHPO

47. diacylglycerol acyltransferase (1-18:0, 2-18:1, 3-16:0), ER membrane (arm)
   palmitoyl-CoA + diglyceride (1-18:0, 2-18:1) => pmet_r_2373  (endoplasmic reticulum membrane)
   Genes: AREH1_SCHPO or DGAT2_SCHPO

48. diacylglycerol acyltransferase (1-18:0, 2-18:1, 3-16:0), ER membrane (No1)
   2.69e-08 prot_Q10269 [cytoplasm] + pmet_r_2373 [endoplasmic reticulum membrane] => coenzyme A [endoplasmic reticulum membrane] + triglyceride (1-18:0, 2-18:1, 3-16:0) [endoplasmic reticulum membrane]
   Genes: AREH1_SCHPO

49. diacylglycerol acyltransferase (1-18:0, 2-18:1, 3-16:0), ER membrane (No2)
   0.00032051 prot_O74850 [cytoplasm] + pmet_r_2373 [endoplasmic reticulum membrane] => coenzyme A [endoplasmic reticulum membrane] + triglyceride (1-18:0, 2-18:1, 3-16:0) [endoplasmic reticulum membrane]
   Genes: DGAT2_SCHPO

50. diacylglycerol acyltransferase (1-18:1, 2-16:1, 3-16:0), ER membrane (arm)
   palmitoyl-CoA + diglyceride (1-18:1, 2-16:1) => pmet_r_2374  (endoplasmic reticulum membrane)
   Genes: AREH1_SCHPO or DGAT2_SCHPO

51. diacylglycerol acyltransferase (1-18:1, 2-16:1, 3-16:0), ER membrane (No1)
   2.69e-08 prot_Q10269 [cytoplasm] + pmet_r_2374 [endoplasmic reticulum membrane] => coenzyme A [endoplasmic reticulum membrane] + triglyceride (1-18:1, 2-16:1, 3-16:0) [endoplasmic reticulum membrane]
   Genes: AREH1_SCHPO

52. diacylglycerol acyltransferase (1-18:1, 2-16:1, 3-16:0), ER membrane (No2)
   0.00032051 prot_O74850 [cytoplasm] + pmet_r_2374 [endoplasmic reticulum membrane] => coenzyme A [endoplasmic reticulum membrane] + triglyceride (1-18:1, 2-16:1, 3-16:0) [endoplasmic reticulum membrane]
   Genes: DGAT2_SCHPO

53. diacylglycerol acyltransferase (1-18:1, 2-18:1, 3-16:0), ER membrane (arm)
   palmitoyl-CoA + diglyceride (1-18:1, 2-18:1) => pmet_r_2375  (endoplasmic reticulum membrane)
   Genes: AREH1_SCHPO or DGAT2_SCHPO

54. diacylglycerol acyltransferase (1-18:1, 2-18:1, 3-16:0), ER membrane (No1)
   2.69e-08 prot_Q10269 [cytoplasm] + pmet_r_2375 [endoplasmic reticulum membrane] => coenzyme A [endoplasmic reticulum membrane] + triglyceride (1-18:1, 2-18:1, 3-16:0) [endoplasmic reticulum membrane]
   Genes: AREH1_SCHPO

55. diacylglycerol acyltransferase (1-18:1, 2-18:1, 3-16:0), ER membrane (No2)
   0.00032051 prot_O74850 [cytoplasm] + pmet_r_2375 [endoplasmic reticulum membrane] => coenzyme A [endoplasmic reticulum membrane] + triglyceride (1-18:1, 2-18:1, 3-16:0) [endoplasmic reticulum membrane]
   Genes: DGAT2_SCHPO

56. diacylglycerol acyltransferase (1-16:0, 2-16:1, 3-18:0), ER membrane (arm)
   stearoyl-CoA + diglyceride (1-16:0, 2-16:1) => pmet_r_2384  (endoplasmic reticulum membrane)
   Genes: AREH1_SCHPO or DGAT2_SCHPO

57. diacylglycerol acyltransferase (1-16:0, 2-16:1, 3-18:0), ER membrane (No1)
   2.69e-08 prot_Q10269 [cytoplasm] + pmet_r_2384 [endoplasmic reticulum membrane] => coenzyme A [endoplasmic reticulum membrane] + triglyceride (1-16:0, 2-16:1, 3-18:0) [endoplasmic reticulum membrane]
   Genes: AREH1_SCHPO

58. diacylglycerol acyltransferase (1-16:0, 2-16:1, 3-18:0), ER membrane (No2)
   0.00032051 prot_O74850 [cytoplasm] + pmet_r_2384 [endoplasmic reticulum membrane] => coenzyme A [endoplasmic reticulum membrane] + triglyceride (1-16:0, 2-16:1, 3-18:0) [endoplasmic reticulum membrane]
   Genes: DGAT2_SCHPO

59. diacylglycerol acyltransferase (1-16:0, 2-18:1, 3-18:0), ER membrane (arm)
   stearoyl-CoA + diglyceride (1-16:0, 2-18:1) => pmet_r_2385  (endoplasmic reticulum membrane)
   Genes: AREH1_SCHPO or DGAT2_SCHPO

60. diacylglycerol acyltransferase (1-16:0, 2-18:1, 3-18:0), ER membrane (No1)
   2.69e-08 prot_Q10269 [cytoplasm] + pmet_r_2385 [endoplasmic reticulum membrane] => coenzyme A [endoplasmic reticulum membrane] + triglyceride (1-16:0, 2-18:1, 3-18:0) [endoplasmic reticulum membrane]
   Genes: AREH1_SCHPO

61. diacylglycerol acyltransferase (1-16:0, 2-18:1, 3-18:0), ER membrane (No2)
   0.00032051 prot_O74850 [cytoplasm] + pmet_r_2385 [endoplasmic reticulum membrane] => coenzyme A [endoplasmic reticulum membrane] + triglyceride (1-16:0, 2-18:1, 3-18:0) [endoplasmic reticulum membrane]
   Genes: DGAT2_SCHPO

62. diacylglycerol acyltransferase (1-16:1, 2-16:1, 3-18:0), ER membrane (arm)
   stearoyl-CoA + diglyceride (1-16:1, 2-16:1) => pmet_r_2386  (endoplasmic reticulum membrane)
   Genes: AREH1_SCHPO or DGAT2_SCHPO

63. diacylglycerol acyltransferase (1-16:1, 2-16:1, 3-18:0), ER membrane (No1)
   2.69e-08 prot_Q10269 [cytoplasm] + pmet_r_2386 [endoplasmic reticulum membrane] => coenzyme A [endoplasmic reticulum membrane] + triglyceride (1-16:1, 2-16:1, 3-18:0) [endoplasmic reticulum membrane]
   Genes: AREH1_SCHPO

64. diacylglycerol acyltransferase (1-16:1, 2-16:1, 3-18:0), ER membrane (No2)
   0.00032051 prot_O74850 [cytoplasm] + pmet_r_2386 [endoplasmic reticulum membrane] => coenzyme A [endoplasmic reticulum membrane] + triglyceride (1-16:1, 2-16:1, 3-18:0) [endoplasmic reticulum membrane]
   Genes: DGAT2_SCHPO

65. diacylglycerol acyltransferase (1-16:1, 2-18:1, 3-18:0), ER membrane (arm)
   stearoyl-CoA + diglyceride (1-16:1, 2-18:1) => pmet_r_2387  (endoplasmic reticulum membrane)
   Genes: AREH1_SCHPO or DGAT2_SCHPO

66. diacylglycerol acyltransferase (1-16:1, 2-18:1, 3-18:0), ER membrane (No1)
   2.69e-08 prot_Q10269 [cytoplasm] + pmet_r_2387 [endoplasmic reticulum membrane] => coenzyme A [endoplasmic reticulum membrane] + triglyceride (1-16:1, 2-18:1, 3-18:0) [endoplasmic reticulum membrane]
   Genes: AREH1_SCHPO

67. diacylglycerol acyltransferase (1-16:1, 2-18:1, 3-18:0), ER membrane (No2)
   0.00032051 prot_O74850 [cytoplasm] + pmet_r_2387 [endoplasmic reticulum membrane] => coenzyme A [endoplasmic reticulum membrane] + triglyceride (1-16:1, 2-18:1, 3-18:0) [endoplasmic reticulum membrane]
   Genes: DGAT2_SCHPO

68. diacylglycerol acyltransferase (1-18:0, 2-16:1, 3-18:0), ER membrane (arm)
   stearoyl-CoA + diglyceride (1-18:0, 2-16:1) => pmet_r_2388  (endoplasmic reticulum membrane)
   Genes: AREH1_SCHPO or DGAT2_SCHPO

69. diacylglycerol acyltransferase (1-18:0, 2-16:1, 3-18:0), ER membrane (No1)
   2.69e-08 prot_Q10269 [cytoplasm] + pmet_r_2388 [endoplasmic reticulum membrane] => coenzyme A [endoplasmic reticulum membrane] + triglyceride (1-18:0, 2-16:1, 3-18:0) [endoplasmic reticulum membrane]
   Genes: AREH1_SCHPO

70. diacylglycerol acyltransferase (1-18:0, 2-16:1, 3-18:0), ER membrane (No2)
   0.00032051 prot_O74850 [cytoplasm] + pmet_r_2388 [endoplasmic reticulum membrane] => coenzyme A [endoplasmic reticulum membrane] + triglyceride (1-18:0, 2-16:1, 3-18:0) [endoplasmic reticulum membrane]
   Genes: DGAT2_SCHPO

71. diacylglycerol acyltransferase (1-18:0, 2-18:1, 3-18:0), ER membrane (arm)
   stearoyl-CoA + diglyceride (1-18:0, 2-18:1) => pmet_r_2389  (endoplasmic reticulum membrane)
   Genes: AREH1_SCHPO or DGAT2_SCHPO

72. diacylglycerol acyltransferase (1-18:0, 2-18:1, 3-18:0), ER membrane (No1)
   2.69e-08 prot_Q10269 [cytoplasm] + pmet_r_2389 [endoplasmic reticulum membrane] => coenzyme A [endoplasmic reticulum membrane] + triglyceride (1-18:0, 2-18:1, 3-18:0) [endoplasmic reticulum membrane]
   Genes: AREH1_SCHPO

73. diacylglycerol acyltransferase (1-18:0, 2-18:1, 3-18:0), ER membrane (No2)
   0.00032051 prot_O74850 [cytoplasm] + pmet_r_2389 [endoplasmic reticulum membrane] => coenzyme A [endoplasmic reticulum membrane] + triglyceride (1-18:0, 2-18:1, 3-18:0) [endoplasmic reticulum membrane]
   Genes: DGAT2_SCHPO

74. diacylglycerol acyltransferase (1-18:1, 2-16:1, 3-18:0), ER membrane (arm)
   stearoyl-CoA + diglyceride (1-18:1, 2-16:1) => pmet_r_2390  (endoplasmic reticulum membrane)
   Genes: AREH1_SCHPO or DGAT2_SCHPO

75. diacylglycerol acyltransferase (1-18:1, 2-16:1, 3-18:0), ER membrane (No1)
   2.69e-08 prot_Q10269 [cytoplasm] + pmet_r_2390 [endoplasmic reticulum membrane] => coenzyme A [endoplasmic reticulum membrane] + triglyceride (1-18:1, 2-16:1, 3-18:0) [endoplasmic reticulum membrane]
   Genes: AREH1_SCHPO

76. diacylglycerol acyltransferase (1-18:1, 2-16:1, 3-18:0), ER membrane (No2)
   0.00032051 prot_O74850 [cytoplasm] + pmet_r_2390 [endoplasmic reticulum membrane] => coenzyme A [endoplasmic reticulum membrane] + triglyceride (1-18:1, 2-16:1, 3-18:0) [endoplasmic reticulum membrane]
   Genes: DGAT2_SCHPO

77. diacylglycerol acyltransferase (1-18:1, 2-18:1, 3-18:0), ER membrane (arm)
   stearoyl-CoA + diglyceride (1-18:1, 2-18:1) => pmet_r_2391  (endoplasmic reticulum membrane)
   Genes: AREH1_SCHPO or DGAT2_SCHPO

78. diacylglycerol acyltransferase (1-18:1, 2-18:1, 3-18:0), ER membrane (No1)
   2.69e-08 prot_Q10269 [cytoplasm] + pmet_r_2391 [endoplasmic reticulum membrane] => coenzyme A [endoplasmic reticulum membrane] + triglyceride (1-18:1, 2-18:1, 3-18:0) [endoplasmic reticulum membrane]
   Genes: AREH1_SCHPO

79. diacylglycerol acyltransferase (1-18:1, 2-18:1, 3-18:0), ER membrane (No2)
   0.00032051 prot_O74850 [cytoplasm] + pmet_r_2391 [endoplasmic reticulum membrane] => coenzyme A [endoplasmic reticulum membrane] + triglyceride (1-18:1, 2-18:1, 3-18:0) [endoplasmic reticulum membrane]
   Genes: DGAT2_SCHPO

80. ergosteryl ester hydrolase (16:1), lipid particle (arm)
   ergosteryl palmitoleate + H2O => pmet_r_3252  (lipid particle)
   Genes: TGCE2_SCHPO or TGCE3_SCHPO or TGCE1_SCHPO

81. ergosteryl ester hydrolase (16:1), lipid particle (No1)
   pmet_r_3252 [lipid particle] + 2.05e-05 prot_P78898 [cytoplasm] => ergosterol [lipid particle] + H+ [lipid particle] + palmitoleate [lipid particle]
   Genes: TGCE2_SCHPO

82. ergosteryl ester hydrolase (16:1), lipid particle (No2)
   pmet_r_3252 [lipid particle] + 2.05e-05 prot_O60095 [cytoplasm] => ergosterol [lipid particle] + H+ [lipid particle] + palmitoleate [lipid particle]
   Genes: TGCE3_SCHPO

83. ergosteryl ester hydrolase (16:1), lipid particle (No3)
   pmet_r_3252 [lipid particle] + 2.05e-05 prot_O74430 [cytoplasm] => ergosterol [lipid particle] + H+ [lipid particle] + palmitoleate [lipid particle]
   Genes: TGCE1_SCHPO

84. ergosteryl ester hydrolase (18:1), lipid particle (arm)
   H2O + ergosteryl oleate => pmet_r_3253  (lipid particle)
   Genes: TGCE2_SCHPO or TGCE3_SCHPO or TGCE1_SCHPO

85. ergosteryl ester hydrolase (18:1), lipid particle (No1)
   2.05e-05 prot_P78898 [cytoplasm] + pmet_r_3253 [lipid particle] => ergosterol [lipid particle] + H+ [lipid particle] + oleate [lipid particle]
   Genes: TGCE2_SCHPO

86. ergosteryl ester hydrolase (18:1), lipid particle (No2)
   2.05e-05 prot_O60095 [cytoplasm] + pmet_r_3253 [lipid particle] => ergosterol [lipid particle] + H+ [lipid particle] + oleate [lipid particle]
   Genes: TGCE3_SCHPO

87. ergosteryl ester hydrolase (18:1), lipid particle (No3)
   2.05e-05 prot_O74430 [cytoplasm] + pmet_r_3253 [lipid particle] => ergosterol [lipid particle] + H+ [lipid particle] + oleate [lipid particle]
   Genes: TGCE1_SCHPO

88. TAG lipase (1-16:0, 2-16:1, 3-16:0), lipid particle (arm)
   triglyceride (1-16:0, 2-16:1, 3-16:0) + H2O => pmet_r_3264  (lipid particle)
   Genes: YDJ8_SCHPO or YEX5_SCHPO or TLG3_SCHPO or ATG15_SCHPO

89. TAG lipase (1-16:0, 2-16:1, 3-16:0), lipid particle (No1)
   pmet_r_3264 [lipid particle] + 2.3721e-07 prot_P87056 [cytoplasm] => H+ [lipid particle] + palmitate [lipid particle] + diglyceride (1-16:0, 2-16:1) [lipid particle]
   Genes: YDJ8_SCHPO

90. TAG lipase (1-16:0, 2-16:1, 3-16:0), lipid particle (No2)
   2.05e-05 prot_Q9Y827 [cytoplasm] + pmet_r_3264 [lipid particle] => H+ [lipid particle] + palmitate [lipid particle] + diglyceride (1-16:0, 2-16:1) [lipid particle]
   Genes: YEX5_SCHPO

91. TAG lipase (1-16:0, 2-16:1, 3-16:0), lipid particle (No3)
   pmet_r_3264 [lipid particle] + 5.623e-07 prot_Q9Y7P3 [cytoplasm] => H+ [lipid particle] + palmitate [lipid particle] + diglyceride (1-16:0, 2-16:1) [lipid particle]
   Genes: TLG3_SCHPO

92. TAG lipase (1-16:0, 2-16:1, 3-16:0), lipid particle (No4)
   pmet_r_3264 [lipid particle] + 5.623e-07 prot_O13934 [cytoplasm] => H+ [lipid particle] + palmitate [lipid particle] + diglyceride (1-16:0, 2-16:1) [lipid particle]
   Genes: ATG15_SCHPO

93. TAG lipase (1-16:0, 2-16:1, 3-16:1), lipid particle (arm)
   triglyceride (1-16:0, 2-16:1, 3-16:1) + H2O => pmet_r_3265  (lipid particle)
   Genes: YDJ8_SCHPO or YEX5_SCHPO or TLG3_SCHPO

94. TAG lipase (1-16:0, 2-16:1, 3-16:1), lipid particle (No1)
   2.3721e-07 prot_P87056 [cytoplasm] + pmet_r_3265 [lipid particle] => H+ [lipid particle] + palmitoleate [lipid particle] + diglyceride (1-16:0, 2-16:1) [lipid particle]
   Genes: YDJ8_SCHPO

95. TAG lipase (1-16:0, 2-16:1, 3-16:1), lipid particle (No2)
   2.05e-05 prot_Q9Y827 [cytoplasm] + pmet_r_3265 [lipid particle] => H+ [lipid particle] + palmitoleate [lipid particle] + diglyceride (1-16:0, 2-16:1) [lipid particle]
   Genes: YEX5_SCHPO

96. TAG lipase (1-16:0, 2-16:1, 3-16:1), lipid particle (No3)
   5.623e-07 prot_Q9Y7P3 [cytoplasm] + pmet_r_3265 [lipid particle] => H+ [lipid particle] + palmitoleate [lipid particle] + diglyceride (1-16:0, 2-16:1) [lipid particle]
   Genes: TLG3_SCHPO

97. TAG lipase (1-16:0, 2-16:1, 3-18:0), lipid particle (arm)
   triglyceride (1-16:0, 2-16:1, 3-18:0) + H2O => pmet_r_3266  (lipid particle)
   Genes: YDJ8_SCHPO or YEX5_SCHPO or TLG3_SCHPO

98. TAG lipase (1-16:0, 2-16:1, 3-18:0), lipid particle (No1)
   2.3721e-07 prot_P87056 [cytoplasm] + pmet_r_3266 [lipid particle] => H+ [lipid particle] + stearate [lipid particle] + diglyceride (1-16:0, 2-16:1) [lipid particle]
   Genes: YDJ8_SCHPO

99. TAG lipase (1-16:0, 2-16:1, 3-18:0), lipid particle (No2)
   2.05e-05 prot_Q9Y827 [cytoplasm] + pmet_r_3266 [lipid particle] => H+ [lipid particle] + stearate [lipid particle] + diglyceride (1-16:0, 2-16:1) [lipid particle]
   Genes: YEX5_SCHPO

100. TAG lipase (1-16:0, 2-16:1, 3-18:0), lipid particle (No3)
   5.623e-07 prot_Q9Y7P3 [cytoplasm] + pmet_r_3266 [lipid particle] => H+ [lipid particle] + stearate [lipid particle] + diglyceride (1-16:0, 2-16:1) [lipid particle]
   Genes: TLG3_SCHPO

101. TAG lipase (1-16:0, 2-16:1, 3-18:1), lipid particle (arm)
   triglyceride (1-16:0, 2-16:1, 3-18:1) + H2O => pmet_r_3267  (lipid particle)
   Genes: YDJ8_SCHPO or YEX5_SCHPO or TLG3_SCHPO

102. TAG lipase (1-16:0, 2-16:1, 3-18:1), lipid particle (No1)
   2.3721e-07 prot_P87056 [cytoplasm] + pmet_r_3267 [lipid particle] => H+ [lipid particle] + oleate [lipid particle] + diglyceride (1-16:0, 2-16:1) [lipid particle]
   Genes: YDJ8_SCHPO

103. TAG lipase (1-16:0, 2-16:1, 3-18:1), lipid particle (No2)
   2.05e-05 prot_Q9Y827 [cytoplasm] + pmet_r_3267 [lipid particle] => H+ [lipid particle] + oleate [lipid particle] + diglyceride (1-16:0, 2-16:1) [lipid particle]
   Genes: YEX5_SCHPO

104. TAG lipase (1-16:0, 2-16:1, 3-18:1), lipid particle (No3)
   5.623e-07 prot_Q9Y7P3 [cytoplasm] + pmet_r_3267 [lipid particle] => H+ [lipid particle] + oleate [lipid particle] + diglyceride (1-16:0, 2-16:1) [lipid particle]
   Genes: TLG3_SCHPO